# Sulfur metabolism - Ceratitis capitata (Mediterranean fruit fly)
KEGG pathway ccat00920
Organism: Ceratitis capitata (Mediterranean fruit fly) (Eukaryotes > Animals > Insects > Diptera)
Projected from a reference pathway through KEGG orthologs, so not all of it need apply to this organism.
Only part of this genome's gene assignments is listed here.
Class: Metabolism > Energy metabolism

[Reactions]
* Sulfate <=> Adenylyl sulfate. ATP + Sulfate <=> Diphosphate + Adenylyl sulfate (R00529, EC 2.7.7.4). Catalysed by 3'-phosphoadenosine 5'-phosphosulfate synthase: Papss (101457925).
* Adenylyl sulfate => 3'-Phosphoadenylyl sulfate. ATP + Adenylyl sulfate <=> ADP + 3'-Phosphoadenylyl sulfate (R00509, EC 2.7.1.25). Catalysed by 3'-phosphoadenosine 5'-phosphosulfate synthase: Papss.
* 3'-Phosphoadenylyl sulfate => Adenylyl sulfate. 3'-Phosphoadenylyl sulfate + H2O <=> Adenylyl sulfate + Orthophosphate (R00508, EC 3.1.3.7). Catalysed by 3'(2'), 5'-bisphosphate nucleotidase: 101450874; Golgi-resident PAP phosphatase: 101452080.
* Sulfite => Sulfate. Sulfite + Oxygen + H2O <=> Sulfate + Hydrogen peroxide (R00533, EC 1.8.3.1). Catalysed by sulfite oxidase: shop (101458966).
* Hydrogen sulfide => S-Sulfanylglutathione. Hydrogen sulfide + Glutathione + Quinone <=> S-Sulfanylglutathione + Hydroquinone (R11929, EC 1.8.5.8). Catalysed by eukaryotic sulfide quinone oxidoreductase: Sqor (101449399).
* S-Sulfanylglutathione => Sulfite. S-Sulfanylglutathione + Oxygen + H2O <=> Glutathione + Sulfite (R08678, EC 1.13.11.18). Catalysed by sulfur dioxygenase: 101453109, sprt (101453291).
* Methanethiol => Hydrogen sulfide. Methanethiol + Oxygen + H2O <=> Hydrogen sulfide + Formaldehyde + Hydrogen peroxide (R01851, EC 1.8.3.4). Catalysed by methanethiol oxidase: 101458590.
